DNA replication in Pollutimonas nitritireducens

Class: Genetic information processing. Proteins placed by automatic annotation (unreviewed entries).

Member: ribonucleoside-diphosphate reductase (EC 1.17.4.1). Genes: CR155_04835 (A0A2N4UIE1), CR155_04840 (A0A2N4UIF9)
  a 2'-deoxyribonucleoside 5'-diphosphate + [thioredoxin]-disulfide + H2O = a ribonucleoside 5'-diphosphate + [thioredoxin]-dithiol [RHEA:23252]
